Fatty acid biosynthesis in Bermanella marisrubri

Class: Lipid metabolism. Proteins placed by automatic annotation (unreviewed entries).

Member: enoyl-[acyl-carrier-protein] reductase (NADH) (EC 1.3.1.9). Genes: RED65_04470 (Q1MXL0)
  a 2,3-saturated acyl-[ACP] + NAD(+) = a (2E)-enoyl-[ACP] + NADH + H(+) [RHEA:10240]
Member: 3-oxoacyl-[acyl-carrier-protein] reductase (EC 1.1.1.100). Genes: RED65_01175 (Q1N4U9)
  a (3R)-hydroxyacyl-[ACP] + NADP(+) = a 3-oxoacyl-[ACP] + NADPH + H(+) [RHEA:17397]
Member: beta-ketoacyl-[acyl-carrier-protein] synthase I (EC 2.3.1.41). Genes: RED65_09929 (Q1N690)
  a fatty acyl-[ACP] + malonyl-[ACP] + H(+) = a 3-oxoacyl-[ACP] + holo-[ACP] + CO2 [RHEA:22836]
  (3Z)-decenoyl-[ACP] + malonyl-[ACP] + H(+) = 3-oxo-(5Z)-dodecenoyl-[ACP] + holo-[ACP] + CO2 [RHEA:54940]
Member: beta-ketoacyl-[acyl-carrier-protein] synthase I (EC 2.3.1.41); beta-ketoacyl-[acyl-carrier-protein] synthase II (EC 2.3.1.179). Genes: RED65_01185 (Q1N4U7)
  a fatty acyl-[ACP] + malonyl-[ACP] + H(+) = a 3-oxoacyl-[ACP] + holo-[ACP] + CO2 [RHEA:22836]
  (9Z)-hexadecenoyl-[ACP] + malonyl-[ACP] + H(+) = 3-oxo-(11Z)-octadecenoyl-[ACP] + holo-[ACP] + CO2 [RHEA:55040]
Other members. Genes: RED65_05039 (Q1MYS4), RED65_13617 (Q1N365), RED65_13597 (Q1N369), acpP (RED65_01180, Q1N4U8), RED65_09934 (Q1N689), acpP (RED65_09919, Q1N692)
